Cholesterol metabolism in Acinetobacter johnsonii ANC 3681
Subsystem of AGORA2 Acinetobacter johnsonii ANC 3681, a genome-scale metabolic model of Acinetobacter johnsonii ANC 3681, version 2.01. It holds 4 reactions and 3 genes.

1. Dimethylallyltranstransferase, EC 2.5.1.1
   Dimethylallyl diphosphate + Isopentenyl diphosphate -> Geranyl diphosphate + Diphosphate  (cytosol)
   Genes: unknown gene and F946_RS08700 and unknown genes

2. Geranyltranstransferase, EC 2.5.1.10
   Geranyl diphosphate + Isopentenyl diphosphate -> Farnesyl diphosphate + Diphosphate  (cytosol)
   Genes: unknown genes and F946_RS08700 and unknown gene) or F946_RS08700

3. Farnesyltranstransferase (Trans, Trans, Cis-Geranylgeranyl Diphosphate-Generating), EC 2.5.1.-
   Farnesyl diphosphate + Isopentenyl diphosphate -> Diphosphate + trans,trans,cis-Geranylgeranyl diphosphate  (cytosol)
   Genes: uppS [F946_RS10190]

4. (S)-2,3-epoxysqualene synthase, EC 5.4.99.7
   lanosterol -> (S)-2,3-epoxysqualene  (cytosol)
   Genes: F946_RS04825